Organism: Pseudoflavonifractor capillosus ATCC 29799
Category: Metabolite Pathway / Metabolic
Propagated by homology from SMP0290490

## Description
The benzoate degradation pathway involves the conversion of benzoate into intermediates that can enter central metabolic pathways such as the TCA cycle. This process is mediated by the catBCIJFD operon, which encodes enzymes responsible for the ortho-cleavage pathway of catechol, a key intermediate in benzoate catabolism. The catBCIJFD operon is made up of 6 genes (catB, catC, catI, catJ, catF and catD). It is regulated by two genes outside of the operon - CatM and an adjacent gene, benM, which encode LysR-type transcriptional regulators that can act both as activators and repressors of the catBCIJFD operon. cis,cis-muconate (CCM), produced from catechol ring cleavage, interacts with the LysR-type transcriptional regulator, to activate expression catBCIJFD operon. catB encodes Muconate cycloisomerase 1, an enzyme that converts cis,cis-muconate (a product of catechol cleavage) into muconolactone, catC encodes Muconolactone Delta-isomerase, which converts muconolactone into beta-ketoadipate enol-lactone, catD encodes β-ketoadipate enol-lactone hydrolase II also referred to as 3-oxoadipate enol-lactonase 2, which catalyzes the formation of beta-ketoadipate from beta-ketoadipate enol-lactone, catI and catJ encode 3-oxoadipate CoA-transferase subunit A and 3-oxoadipate CoA-transferase subunit B, which catalyze conversion of beta-ketoadipate to beta-ketoadipyl-CoA and lastly, catF encodes Beta-ketoadipyl-CoA thiolase, which converts beta-ketoadipyl-CoA into Succinyl-CoA and Acetyl-CoA which can then enter the TCA cycle.

## Genes in the diagram
BACCAP_04767, BACCAP_02378, BACCAP_01004, BACCAP_03045, BACCAP_00486, BACCAP_04457, npdG, BACCAP_01443

## Compounds and other labels in the diagram
3-Oxoadipyl-CoA; Acetyl-CoA; Catechol; cis,cis-Muconic acid; Coenzyme A; Hydrogen Ion; Oxygen; Promoter; Succinic acid; Succinyl-CoA; Water

Pathway: Benzoate degradation (catBCIJFD Operon activation) (SMP0536904)